One subsystem of Gut microbiome atlas model msp_0724, a genome-scale metabolic model of unclassified Sutterellaceae (metagenomic species pangenome msp_0724): 25 reactions.
The model file names no subsystems; reactions are grouped by the subsystem or pathway that their identifiers have in BiGG, VMH, KEGG or MetaCyc, so a group may be only a fragment of its pathway.

1. ATP:L-aspartate 4-phosphotransferase, EC 2.7.2.4
   ATP + L-Aspartate + H+ <=> ADP + 4-Phospho-L-aspartate  (cytosol)

2. L-Aspartate-4-semialdehyde:NADP+ oxidoreductase (phosphorylating), EC 1.2.1.11
   NADP + Phosphate + L-Aspartate4-semialdehyde <=> NADPH + 4-Phospho-L-aspartate  (cytosol)

3. L-O-Phosphoserine phosphohydrolase, EC 3.1.3.3
   H2O + phosphoserine => Phosphate + L-Serine + H+  (cytosol)

4. L-serine ammonia-lyase, EC 4.2.1.13, 4.3.1.15, 4.3.1.17, 4.3.1.19
   L-Serine => NH3 + Pyruvate  (cytosol)

5. L-Serine:glyoxylate aminotransferase, EC 2.6.1.45
   Glyoxalate + L-Serine <=> Glycine + Hydroxypyruvate  (cytosol)

6. L-Threonine acetaldehyde-lyase, EC 4.1.2.5
   Glycine + Acetaldehyde => L-Threonine  (cytosol)

7. L-threonine ammonia-lyase, EC 4.3.1.19
   L-Threonine => NH3 + 2-Oxobutyrate  (cytosol)

8. L-Cystathionine Lysteine-lyase (deaminating), EC 4.4.1.1
   H2O + Cystathionine <=> NH3 + L-Cysteine + 2-Oxobutyrate  (cytosol)

9. 5,10-Methylenetetrahydrofolate:glycine hydroxymethyltransferase, EC 2.1.2.1
   H2O + Glycine + 5-10-Methylenetetrahydrofolate <=> L-Serine + Tetrahydrofolate  (cytosol)

10. L-Serine hydro-lyase (adding indoleglycerol-phosphate), EC 4.2.1.20
   L-Serine + Indoleglycerol phosphate => H2O + L-Tryptophan + Glyceraldehyde3-phosphate  (cytosol)

11. L-Serine hydro-lyase (adding homocysteine), EC 4.2.1.22
   L-Serine + H2S => H2O + L-Cysteine  (cytosol)

12. CDPdiacylglycerol:L-serine 3-O-phosphatidyltransferase, EC 2.7.8.8
   L-Serine + CDP-diacylglycerol => CMP + H+ + ps_BS  (cytosol)

13. S-aminomethyldihydrolipoylprotein:(6S)-tetrahydrofolate, EC 2.1.2.10
   Tetrahydrofolate + S-Aminomethyldihydrolipoylprotein <=> NH3 + 5-10-Methylenetetrahydrofolate + Dihydrolipolprotein  (cytosol)

14. dihydrolipoylprotein:NAD+ oxidoreductase, EC 1.8.1.4
   NAD + Dihydrolipolprotein <=> NADH + H+ + Lipoylprotein  (cytosol)

15. D-Glycerate:NADP+ 2-oxidoreductase, EC 1.1.1.26, 1.1.1.29, 1.1.1.81
   NADH + H+ + Hydroxypyruvate => NAD + Glycerate  (cytosol)

16. L-Homoserine:NADP+ oxidoreductase, EC 1.1.1.3
   NADPH + H+ + L-Aspartate4-semialdehyde => NADP + L-Homoserine  (cytosol)

17. ATP:L-homoserine O-phosphotransferase, EC 2.7.1.39
   ATP + L-Homoserine => ADP + O-Phospho-L-homoserine  (cytosol)

18. O-Phospho-L-homoserine phospho-lyase (adding water), EC 4.2.3.1, 4.2.99.2
   H2O + O-Phospho-L-homoserine => Phosphate + H+ + L-Threonine  (cytosol)

19. p-cumic alcohol:NAD+ oxidoreductase, EC 1.2.1.8
   H2O + NAD + Betaine aldehyde => NADH + 2 H+ + BET  (cytosol)

20. p-Cumic alcohol:NADP+ oxidoreductase, EC 1.2.1.8
   H2O + NADP + Betaine aldehyde => NADPH + 2 H+ + BET  (cytosol)

21. L-Allothreonine acetaldehyde-lyase, EC 4.1.2.5
   L-Allothreonine => Glycine + Acetaldehyde  (cytosol)

22. 3-Phospho-D-glycerate:NAD+ 2-oxidoreductase, EC 1.1.1.95
   NADH + H+ + 3-Phosphonooxypyruvate => NAD + 3-Phosphoglycerate  (cytosol)

23. 3-Phosphoserine:2-oxoglutarate aminotransferase, EC 2.6.1.52
   2-Oxoglutarate + phosphoserine <=> L-Glutamate + 3-Phosphonooxypyruvate  (cytosol)

24. L-2,4-diaminobutyrate:2-oxoglutarate 4-aminotransferase, EC 2.6.1.76
   L-Glutamate + L-Aspartate4-semialdehyde <=> 2-Oxoglutarate + L-2,4-Diaminobutyrate  (cytosol)

25. L-2,4-diaminobutanoate carboxy-lyase, EC 4.1.1.86
   H+ + L-2,4-Diaminobutyrate => CO2 + 1,3-Propanediamine  (cytosol)

Subsystem: Glycine, serine and threonine metabolism